RNA processing > RNA 3'-end processing > mRNA polyadenylation > Cleavage and Polyadenylation Specificity Factor (CPSF) complex > component CPSF160/Yhh1
Punica granatum, MapMan bin assignment (PLAZA 5.0)

Identifier: 16.3.1.2.1
Parent bin: RNA processing > RNA 3'-end processing > mRNA polyadenylation > Cleavage and Polyadenylation Specificity Factor (CPSF) complex

Genes assigned to this bin (1):
- PGR142G2186
